L-proline degradation into L-glutamate in Kiloniella spongiae

Class: Amino-acid degradation. Proteins placed by automatic annotation (unreviewed entries).

Sub-pathway: L-glutamate from L-proline
Step 2 of 2: L-glutamate gamma-semialdehyde dehydrogenase (EC 1.2.1.88); proline dehydrogenase (EC 1.5.5.2). Genes: WH96_12775 (A0A0H2MEI7)
  L-glutamate 5-semialdehyde + NAD(+) + H2O = L-glutamate + NADH + 2 H(+) [RHEA:30235]
  L-proline + a quinone = (S)-1-pyrroline-5-carboxylate + a quinol + H(+) [RHEA:23784]
